NAD(+) biosynthesis in Macrococcus bovicus

Class: Cofactor biosynthesis. Proteins placed by automatic annotation (unreviewed entries).

Sub-pathway: nicotinate D-ribonucleotide from nicotinate
Step 1 of 1: nicotinate phosphoribosyltransferase (EC 6.3.4.21). Genes: ERX55_06885 (A0A4R6C0C4)
  5-phospho-alpha-D-ribose 1-diphosphate + nicotinate + ATP + H2O = nicotinate beta-D-ribonucleotide + ADP + phosphate + diphosphate [RHEA:36163]

Sub-pathway: deamido-NAD(+) from nicotinate D-ribonucleotide
Step 1 of 1: nicotinate-nucleotide adenylyltransferase (EC 2.7.7.18). Genes: nadD (ERX55_01425, A0A4R6C2L2)
  nicotinate beta-D-ribonucleotide + ATP + H(+) = deamido-NAD(+) + diphosphate [RHEA:22860]

Sub-pathway: NAD(+) from deamido-NAD(+) (ammonia route)
Step 1 of 1: NAD(+) synthase (EC 6.3.1.5). Genes: nadE (ERX55_06880, A0A4R6BZA7)
  deamido-NAD(+) + NH4(+) + ATP = AMP + diphosphate + NAD(+) + H(+) [RHEA:21188]
